cyanide degradation

Organism: Brassica rapa ssp. Pekinensis
Source: ChinesecabbageCyc enzyme list, placed on PMN pathways by enzyme name (computationally predicted pathway/genome database)

Identifier: P401-PWY
Pathway class: Degradation/Utilization/Assimilation - Other
Linked pathways: 3-cyano-L-alanine -> cyanide detoxification I; hydrogen cyanide -> ethylene biosynthesis I (plants)
Evidence in the reference record: experimental
References: PMID 10889265, 16593463, 5784950

Summary (from the reference record of this pathway):
General background: Cyanide is a byproduct of the biosynthesis of the plant hormone ethylene. The oxidation of the immediate precursor of ethylene, i.e. 1-aminocyclopropane-1-carboxylic acid produces cyanide which is converted to β-cyanoalanine [PMID 16593463] which is channeled towards asparagine biosynthesis (see cyanide detoxification I). β-cyanoalanine has also been found to be an effective defense molecule against a variety of predators [PMID 5784950]. About the pathway: Because of the catalytic activity of β-cyanoalanine synthase cyanide does not accumulate in plants but is metabolized and directed towards the formation of L-asparagine. The enzyme catalyzing the formation of the non-protein amino acid beta-cyanoalanine from cysteine and cyanide, i.e. β-cyanoalanine synthase has been partially purified and characterized in spinach and <Arabidopsis thaliana [PMID 10889265].

Steps:
1. L-cysteine + hydrogen cyanide => hydrogen sulfide + 3-cyano-L-alanine + H+ (EC 4.4.1.9; L-3-CYANOALANINE-SYNTHASE-RXN)
   enzyme: beta-cyanoalanine synthase, encoded by BRAA03G032340.3.5C, BRAA04G001420.3.5C, BRAA04G001430.3.5C, BRAA09G052810.3.5C, BRAA05G041380.3.5C, BRAA06G035560.3.5C, BRAA02G042300.3.5C

Genes (7): BRAA03G032340.3.5C, BRAA04G001420.3.5C, BRAA04G001430.3.5C, BRAA09G052810.3.5C, BRAA05G041380.3.5C, BRAA06G035560.3.5C, BRAA02G042300.3.5C
